Bacterial secretion system - Pseudomonas alvandae SWRI17
KEGG pathway palv03070
Organism: Pseudomonas alvandae SWRI17 (Prokaryotes > Bacteria > other Gammaproteobacteria > Pseudomonas)
Derived from the reference map by orthology, which does not show that the pathway is active here.
Class: Environmental Information Processing > Membrane transport

Genes
- KSS97_03665: TolC family outer membrane protein [K12340]
- KSS97_13775: TolC family protein [K12340]
- KSS97_16060: TolC family outer membrane protein [K12340]
- sctC (KSS97_27610): type III secretion system outer membrane ring subunit SctC [K03219]
- KSS97_27685: TyeA family type III secretion system gatekeeper subunit [K04058]
- sctJ (KSS97_27585): type III secretion inner membrane ring lipoprotein SctJ [K03222]
- sctR (KSS97_27650): type III secretion system export apparatus subunit SctR [K03226]
- sctS (KSS97_27645): type III secretion system export apparatus subunit SctS [K03227]
- sctT (KSS97_27640): type III secretion system export apparatus subunit SctT [K03228]
- sctU (KSS97_27635): type III secretion system export apparatus subunit SctU [K03229]
- sctV (KSS97_27680): type III secretion system export apparatus subunit SctV [K03230]
- KSS97_27670: FliI/YscN family ATPase [K03224; EC 7.4.2.8]
- sctQ (KSS97_27655): type III secretion system cytoplasmic ring protein SctQ [K03225]
- sctL (KSS97_27595): type III secretion system stator protein SctL [K03223]
- gspD (KSS97_16340): type II secretion system secretin GspD [K02453]
- KSS97_16370: general secretion pathway protein GspC [K02452]
- gspF (KSS97_16330): type II secretion system inner membrane protein GspF [K02455]
- gspG (KSS97_16360): type II secretion system major pseudopilin GspG [K02456]
- gspH (KSS97_16375): type II secretion system minor pseudopilin GspH [K02457]
- gspI (KSS97_16365): type II secretion system minor pseudopilin GspI [K02458]
- KSS97_16380: prepilin-type N-terminal cleavage/methylation domain-containing protein [K02459]
- gspK (KSS97_16355): type II secretion system minor pseudopilin GspK [K02460]
- KSS97_16350: type II secretion system protein GspL [K02461]
- KSS97_16345: type II secretion system protein M [K02462]
- tadA (KSS97_27875): Flp pilus assembly complex ATPase component TadA [K02454; EC 7.4.2.8]
- gspE (KSS97_16335): type II secretion system ATPase GspE [K02454; EC 7.4.2.8]
- secD (KSS97_23895): protein translocase subunit SecD [K03072]
- secF (KSS97_23890): protein translocase subunit SecF [K03074]
- secE (KSS97_26180): preprotein translocase subunit SecE [K03073]
- secG (KSS97_05085): preprotein translocase subunit SecG [K03075]
- secY (KSS97_26015): preprotein translocase subunit SecY [K03076]
- yajC (KSS97_23900): preprotein translocase subunit YajC [K03210]
- yidC (KSS97_00940): membrane protein insertase YidC [K03217]
- secA (KSS97_06960): preprotein translocase subunit SecA [K03070; EC 7.4.2.8]
- ftsY (KSS97_27410): signal recognition particle-docking protein FtsY [K03110]
- secB (KSS97_02805): protein-export chaperone SecB [K03071]
- ffh (KSS97_23670): signal recognition particle protein [K03106; EC 3.6.5.4]
- KSS97_03035: twin-arginine translocase TatA/TatE family subunit [K03116]
- tatB (KSS97_03030): Sec-independent protein translocase protein TatB [K03117]
- tatC (KSS97_03025): twin-arginine translocase subunit TatC [K03118]
- vgrG (KSS97_24355): type VI secretion system tip protein VgrG [K11904]
- KSS97_00350: type VI secretion system tip protein VgrG [K11904]
- KSS97_00375: type VI secretion system tip protein VgrG [K11904]
- KSS97_04350: type VI secretion protein [K11904]
- vgrG (KSS97_08970): type VI secretion system tip protein VgrG [K11904]
- vgrG (KSS97_10590): type VI secretion system tip protein VgrG [K11904]
- vgrG (KSS97_12165): type VI secretion system tip protein VgrG [K11904]
- vgrG (KSS97_13695): type VI secretion system tip protein VgrG [K11904]
- vgrG (KSS97_15070): type VI secretion system tip protein VgrG [K11904]
- vgrG (KSS97_17585): type VI secretion system tip protein VgrG [K11904]
- KSS97_19475: Hcp family type VI secretion system effector [K11903]
- KSS97_00315: type VI secretion system tube protein Hcp [K11903]
- KSS97_12195: type VI secretion system tube protein Hcp [K11903]
- KSS97_13685: Hcp family type VI secretion system effector [K11903]
- KSS97_17575: Hcp family type VI secretion system effector [K11903]
- tssJ (KSS97_00290): type VI secretion system lipoprotein TssJ [K11906]
- tssJ (KSS97_01545): type VI secretion system lipoprotein TssJ [K11906]
- tssJ (KSS97_13750): type VI secretion system lipoprotein TssJ [K11906]
- tssM (KSS97_00275): type VI secretion system membrane subunit TssM [K11891]
- tssM (KSS97_01560): type VI secretion system membrane subunit TssM [K11891]
- KSS97_12225: type VI secretion system protein ImpL [K11891]
- KSS97_13730: type VI secretion protein VasK [K11891]
- tssM (KSS97_17520): type VI secretion system membrane subunit TssM [K11891]
- KSS97_00280: DotU family type VI secretion system protein [K11892]
- icmH (KSS97_01555): type IVB secretion system protein IcmH/DotU [K11892]
- KSS97_12220: DotU/TssL family secretion system protein [K11892]
- tssL (KSS97_13675): type VI secretion system protein TssL, short form [K11892]
- icmH (KSS97_17570): type IVB secretion system protein IcmH/DotU [K11892]
- tssH (KSS97_00345): type VI secretion system ATPase TssH [K11907]
- tssH (KSS97_01525): type VI secretion system ATPase TssH [K11907]
- tssH (KSS97_12175): type VI secretion system ATPase TssH [K11907]
- tssH (KSS97_13690): type VI secretion system ATPase TssH [K11907]
- KSS97_00260: protein kinase [K11912; EC 2.7.11.1]
- tagH (KSS97_00295): type VI secretion system-associated FHA domain protein TagH [K11913]
- KSS97_00265: protein phosphatase 2C domain-containing protein [K11915; EC 3.1.3.16]
- KSS97_01565: serine/threonine-protein phosphatase [K11915; EC 3.1.3.16]
